Organism: Parasitella parasitica. Proteins placed by automatic annotation (unreviewed entries).

Sub-pathway: CDP-diacylglycerol from sn-glycerol 3-phosphate
Step 3 of 3: phosphatidate cytidylyltransferase (EC 2.7.7.41). Genes: PARPA_02476.1 scaffold 4549 (A0A0B7N1R3), PARPA_03099.1 scaffold 6726 (A0A0B7N223)
  a 1,2-diacyl-sn-glycero-3-phosphate + CTP + H(+) = a CDP-1,2-diacyl-sn-glycerol + diphosphate [RHEA:16229]

Not placed at a step:
Other members. Genes: PARPA_01411.1 scaffold 1359 (A0A0B7MSP5)

Pathway: CDP-diacylglycerol biosynthesis (phospholipid metabolism) in Parasitella parasitica.
